phosphatidylcholine biosynthesis V

Organism: Zea mays Ki11
Source: MaizeGDB_E2P2_Ki11 E2P2 pathway table (computationally predicted pathway/genome database)

Reactions in order:
1. S-adenosyl-L-methionine + a phosphatidylethanolamine => a phosphatidyl-N-methylethanolamine + S-adenosyl-L-homocysteine + H+ (EC 2.1.1.17; 2.1.1.17-RXN)
   enzyme: phosphatidylethanolamine N-methyltransferase, encoded by Zm00030ab111910, Zm00030ab195750, Zm00030ab333510
2. S-adenosyl-L-methionine + a phosphatidyl-N-methylethanolamine => a phosphatidyl-N-dimethylethanolamine + H+ + S-adenosyl-L-homocysteine (EC 2.1.1.71; 2.1.1.71-RXN)
   enzyme: phosphatidyl-N-methylethanolamine N-methyltransferase, encoded by Zm00030ab185060
3. S-adenosyl-L-methionine + a phosphatidyl-N-dimethylethanolamine => a phosphatidylcholine + S-adenosyl-L-homocysteine + H+ (EC 2.1.1.71; RXN4FS-2)
   enzyme: phosphatidyl-N-methylethanolamine N-methyltransferase, encoded by Zm00030ab185060

Genes (4): Zm00030ab111910, Zm00030ab195750, Zm00030ab333510, Zm00030ab185060

Identifier: PWY-6825
Pathway class: Phosphatidylcholine Biosynthesis
Linked pathways: a phosphatidylethanolamine -> phosphatidylserine and phosphatidylethanolamine biosynthesis I
Evidence in the reference record: computational
